CMP-3-deoxy-D-manno-octulosonate biosynthesis

Organism: Zea mays B97
Source: MaizeGDB_E2P2_B97 E2P2 pathway table (computationally predicted pathway/genome database)

Identifier: PWY-1269
Synonyms: CMP-Kdo biosynthesis I
Pathway class: CMP-3-deoxy-D-manno-octulosonate Biosynthesis
Linked pathways: CMP-3-deoxy-β-D-manno-octulosonate -> Kdo transfer to lipid IVA I
Evidence in the reference record: experimental

Summary (from the reference record of this pathway):
This pathway is almost identical to CMP-KDO biosynthesis II (from D-arabinose 5-phosphate), were it not for the first step (D-arabinose 5-phosphate ← D-ribulose 5-phosphate) which has not been shown to exist in plants yet. The existence of a potential arabinose 5-phosphate isomerase has however been postulated, and a gene sharing sequence homology with the E. coli gene (kdsD) encoding this enzyme has been brought forward [PMID 15070398].

Reactions in order:
1. D-ribulose 5-phosphate => aldehydo-D-arabinose 5-phosphate (EC 5.3.1.13; DARAB5PISOM-RXN)
   enzyme: arabinose-5-phosphate isomerase, encoded by Zm00018ab215860, Zm00018ab241500
2. aldehydo-D-arabinose 5-phosphate <=> D-arabinofuranose 5-phosphate (RXN-16804; spontaneous)
3. D-arabinofuranose 5-phosphate + H2O + phosphoenolpyruvate => 3-deoxy-D-manno-octulosonate 8-phosphate + phosphate (EC 2.5.1.55; KDO-8PSYNTH-RXN)
   enzyme: 3-deoxy-8-phosphooctulonate synthase, encoded by Zm00018ab142800
4. 3-deoxy-D-manno-octulosonate 8-phosphate + H2O => 3-deoxy-α-D-manno-2-octulosonate + phosphate (EC 3.1.3.45; KDO-8PPHOSPHAT-RXN)
   no enzyme is linked to this step in the database
5. 3-deoxy-α-D-manno-2-octulosonate + CTP => CMP-3-deoxy-β-D-manno-octulosonate + diphosphate (EC 2.7.7.38; CPM-KDOSYNTH-RXN)
   enzyme: 3-deoxy-manno-octulosonate cytidylyltransferase, encoded by Zm00018ab360510

Genes (4): Zm00018ab215860, Zm00018ab241500, Zm00018ab142800, Zm00018ab360510
